Chromatin organisation > post-translational histone modification > histone lysine methylation > JmjC group histone demethylase activities > histone demethylase (KDM3)
Chenopodium quinoa, MapMan bin assignment (PLAZA 5.0)

Identifier: 12.3.3.8.1
Parent bin: Chromatin organisation > post-translational histone modification > histone lysine methylation > JmjC group histone demethylase activities

Genes assigned to this bin (17):
AUR62032967, AUR62012746, AUR62019405, LOC110731303, LOC110702095, LOC110726512, LOC110728617, AUR62000792, AUR62006165, AUR62014694, AUR62032964, LOC110702096, AUR62005174, LOC110700529, LOC110716391, AUR62012498, LOC110716390
